Protoporphyrin-IX biosynthesis in Candidatus Blochmanniella floridana

Class: Porphyrin-containing compound metabolism. Proteins placed by automatic annotation (unreviewed entries).

Sub-pathway: coproporphyrinogen-III from 5-aminolevulinate
Step 3 of 4: uroporphyrinogen-III synthase (EC 4.2.1.75). Genes: hemD (Bfl581, Q7VRM3)
  hydroxymethylbilane = uroporphyrinogen III + H2O [RHEA:18965]
